EMBL GEMs Trichodesmium erythraeum IMS101: Cell Envelope Biosynthesis
Organism: Trichodesmium erythraeum IMS101
94 reactions and 36 genes.
The model file names no subsystems; reactions are grouped by the subsystem or pathway that their identifiers have in BiGG, VMH, KEGG or MetaCyc, so a group may be only a fragment of its pathway.

1. 3-oxoacyl-[acyl-carrier-protein] reductase (n-C4:0) (3OAR40), EC 1.1.1.100
   Acetoacetyl-ACP + H+ + Nicotinamide adenine dinucleotide phosphate - reduced <-> (3R)-3-Hydroxyacyl-[acyl-carrier protein] + Nicotinamide adenine dinucleotide phosphate  (cytosol)
   Genes: WP_011611429.1 or WP_011612441.1 or WP_011613141.1 or WP_011613843.1

2. 3-hydroxyacyl-[acyl-carrier-protein] dehydratase (n-C4:0) (3HAD40), EC 4.2.1.58
   (3R)-3-Hydroxyacyl-[acyl-carrier protein] -> But-2-enoyl-[acyl-carrier protein] + H2O  (cytosol)
   Genes: WP_011612767.1

3. Enoyl-[acyl-carrier-protein] reductase (NADPH) (n-C4:0) (EAR40y), EC 2.3.1.86
   But-2-enoyl-[acyl-carrier protein] + H+ + Nicotinamide adenine dinucleotide phosphate - reduced -> Butyryl-ACP (n-C4:0ACP) + Nicotinamide adenine dinucleotide phosphate  (cytosol)
   Genes: WP_011611643.1

4. 3-oxoacyl-[acyl-carrier-protein] synthase (n-C6:0) (3OAS60), EC 2.3.1.86
   Butyryl-ACP (n-C4:0ACP) + H+ + Malonyl-[acyl-carrier protein] -> 3-Oxohexanoyl-[acyl-carrier protein] + Acyl carrier protein + CO2  (cytosol)
   Genes: WP_011610306.1 or WP_011610360.1

5. 3-oxoacyl-[acyl-carrier-protein] reductase (n-C6:0) (3OAR60), EC 2.3.1.86
   3-Oxohexanoyl-[acyl-carrier protein] + H+ + Nicotinamide adenine dinucleotide phosphate - reduced <-> (R)-3-Hydroxyhexanoyl-[acyl-carrier protein] + Nicotinamide adenine dinucleotide phosphate  (cytosol)
   Genes: WP_011611429.1 or WP_011612441.1 or WP_011613141.1 or WP_011613843.1

6. 3-hydroxyacyl-[acyl-carrier-protein] dehydratase (n-C6:0) (3HAD60), EC 4.2.1.59
   (R)-3-Hydroxyhexanoyl-[acyl-carrier protein] -> H2O + Trans-Hex-2-enoyl-[acyl-carrier protein]  (cytosol)
   Genes: WP_011612767.1

7. Enoyl-[acyl-carrier-protein] reductase (NADPH) (n-C6:0) (EAR60y), EC 2.3.1.86
   H+ + Nicotinamide adenine dinucleotide phosphate - reduced + Trans-Hex-2-enoyl-[acyl-carrier protein] -> Hexanoyl-ACP (n-C6:0ACP) + Nicotinamide adenine dinucleotide phosphate  (cytosol)
   Genes: WP_011611643.1

8. 3-oxoacyl-[acyl-carrier-protein] synthase (n-C8:0) (3OAS80), EC 2.3.1.86
   H+ + Hexanoyl-ACP (n-C6:0ACP) + Malonyl-[acyl-carrier protein] -> 3-Oxooctanoyl-[acyl-carrier protein] + Acyl carrier protein + CO2  (cytosol)
   Genes: WP_011610306.1 or WP_011610360.1

9. 3-oxoacyl-[acyl-carrier-protein] reductase (n-C8:0) (3OAR80), EC 2.3.1.86
   3-Oxooctanoyl-[acyl-carrier protein] + H+ + Nicotinamide adenine dinucleotide phosphate - reduced <-> (R)-3-Hydroxyoctanoyl-[acyl-carrier protein] + Nicotinamide adenine dinucleotide phosphate  (cytosol)
   Genes: WP_011611429.1 or WP_011612441.1 or WP_011613141.1 or WP_011613843.1

10. 3-hydroxyacyl-[acyl-carrier-protein] dehydratase (n-C8:0) (3HAD80), EC 4.2.1.59
   (R)-3-Hydroxyoctanoyl-[acyl-carrier protein] -> H2O + Trans-Oct-2-enoyl-[acyl-carrier protein]  (cytosol)
   Genes: WP_011612767.1

11. Enoyl-[acyl-carrier-protein] reductase (NADPH) (n-C8:0) (EAR80y), EC 2.3.1.86
   H+ + Nicotinamide adenine dinucleotide phosphate - reduced + Trans-Oct-2-enoyl-[acyl-carrier protein] -> Nicotinamide adenine dinucleotide phosphate + Octanoyl-ACP (n-C8:0ACP)  (cytosol)
   Genes: WP_011611643.1

12. 3-oxoacyl-[acyl-carrier-protein] synthase (n-C10:0) (3OAS100), EC 2.3.1.86
   H+ + Malonyl-[acyl-carrier protein] + Octanoyl-ACP (n-C8:0ACP) -> 3-Oxodecanoyl-[acyl-carrier protein] + Acyl carrier protein + CO2  (cytosol)
   Genes: WP_011610306.1 or WP_011610360.1

13. 3-oxoacyl-[acyl-carrier-protein] reductase (n-C10:0) (3OAR100), EC 2.3.1.86
   3-Oxodecanoyl-[acyl-carrier protein] + H+ + Nicotinamide adenine dinucleotide phosphate - reduced <-> (R)-3-Hydroxydecanoyl-[acyl-carrier protein] + Nicotinamide adenine dinucleotide phosphate  (cytosol)
   Genes: WP_011611429.1 or WP_011612441.1 or WP_011613141.1 or WP_011613843.1

14. 3-hydroxyacyl-[acyl-carrier-protein] dehydratase (n-C10:0) (3HAD100), EC 4.2.1.59
   (R)-3-Hydroxydecanoyl-[acyl-carrier protein] -> H2O + Trans-Dec-2-enoyl-[acyl-carrier protein]  (cytosol)
   Genes: WP_011612767.1

15. Enoyl-[acyl-carrier-protein] reductase (NADPH) (n-C10:0) (EAR100y), EC 2.3.1.86
   H+ + Nicotinamide adenine dinucleotide phosphate - reduced + Trans-Dec-2-enoyl-[acyl-carrier protein] -> Decanoyl-ACP (n-C10:0ACP) + Nicotinamide adenine dinucleotide phosphate  (cytosol)
   Genes: WP_011611643.1

16. 3-oxoacyl-[acyl-carrier-protein] synthase (n-C12:0) (3OAS120), EC 2.3.1.86
   Decanoyl-ACP (n-C10:0ACP) + H+ + Malonyl-[acyl-carrier protein] -> 3-Oxododecanoyl-[acyl-carrier protein] + Acyl carrier protein + CO2  (cytosol)
   Genes: WP_011610306.1 or WP_011610360.1

17. 3-oxoacyl-[acyl-carrier-protein] reductase (n-C12:0) (3OAR120), EC 2.3.1.86
   3-Oxododecanoyl-[acyl-carrier protein] + H+ + Nicotinamide adenine dinucleotide phosphate - reduced <-> (R)-3-Hydroxydodecanoyl-[acyl-carrier protein] + Nicotinamide adenine dinucleotide phosphate  (cytosol)
   Genes: WP_011611429.1 or WP_011612441.1 or WP_011613141.1 or WP_011613843.1

18. 3-hydroxyacyl-[acyl-carrier-protein] dehydratase (n-C12:0) (3HAD120), EC 4.2.1.59
   (R)-3-Hydroxydodecanoyl-[acyl-carrier protein] -> H2O + Trans-Dodec-2-enoyl-[acyl-carrier protein]  (cytosol)
   Genes: WP_011612767.1

19. Enoyl-[acyl-carrier-protein] reductase (NADPH) (n-C12:0) (EAR120y), EC 2.3.1.86
   H+ + Nicotinamide adenine dinucleotide phosphate - reduced + Trans-Dodec-2-enoyl-[acyl-carrier protein] -> Dodecanoyl-ACP (n-C12:0ACP) + Nicotinamide adenine dinucleotide phosphate  (cytosol)
   Genes: WP_011611643.1

20. 3-oxoacyl-[acyl-carrier-protein] synthase (n-C14:0) (3OAS140), EC 2.3.1.86
   Dodecanoyl-ACP (n-C12:0ACP) + H+ + Malonyl-[acyl-carrier protein] -> 3-Oxotetradecanoyl-[acyl-carrier protein] + Acyl carrier protein + CO2  (cytosol)
   Genes: WP_011610306.1 or WP_011610360.1

21. 3-oxoacyl-[acyl-carrier-protein] reductase (n-C14:0) (3OAR140), EC 2.3.1.86
   3-Oxotetradecanoyl-[acyl-carrier protein] + H+ + Nicotinamide adenine dinucleotide phosphate - reduced <-> (R)-3-Hydroxytetradecanoyl-[acyl-carrier protein] + Nicotinamide adenine dinucleotide phosphate  (cytosol)
   Genes: WP_011611429.1 or WP_011612441.1 or WP_011613141.1 or WP_011613843.1

22. 3-hydroxyacyl-[acyl-carrier-protein] dehydratase (n-C14:0) (3HAD140), EC 4.2.1.59
   (R)-3-Hydroxytetradecanoyl-[acyl-carrier protein] -> H2O + Trans-Tetradec-2-enoyl-[acyl-carrier protein]  (cytosol)
   Genes: WP_011612767.1

23. Enoyl-[acyl-carrier-protein] reductase (NADPH) (n-C14:0) (EAR140y), EC 2.3.1.86
   H+ + Nicotinamide adenine dinucleotide phosphate - reduced + Trans-Tetradec-2-enoyl-[acyl-carrier protein] -> Myristoyl-ACP (n-C14:0ACP) + Nicotinamide adenine dinucleotide phosphate  (cytosol)
   Genes: WP_011611643.1

24. 3-oxoacyl-[acyl-carrier-protein] synthase (n-C16:0) (3OAS160), EC 2.3.1.86
   H+ + Malonyl-[acyl-carrier protein] + Myristoyl-ACP (n-C14:0ACP) -> 3-Oxohexadecanoyl-[acyl-carrier protein] + Acyl carrier protein + CO2  (cytosol)
   Genes: WP_011610306.1 or WP_011610360.1

25. 3-oxoacyl-[acyl-carrier-protein] reductase (n-C16:0) (3OAR160), EC 2.3.1.86
   3-Oxohexadecanoyl-[acyl-carrier protein] + H+ + Nicotinamide adenine dinucleotide phosphate - reduced <-> R-3-hydroxypalmitoyl-[acyl-carrier protein] + Nicotinamide adenine dinucleotide phosphate  (cytosol)
   Genes: WP_011611429.1 or WP_011612441.1 or WP_011613141.1 or WP_011613843.1

26. 3-hydroxyacyl-[acyl-carrier-protein] dehydratase (n-C16:0) (3HAD160), EC 4.2.1.59
   R-3-hydroxypalmitoyl-[acyl-carrier protein] -> H2O + Trans-Hexadec-2-enoyl-[acyl-carrier protein]  (cytosol)
   Genes: WP_011612767.1

27. Enoyl-[acyl-carrier-protein] reductase (NADPH) (n-C16:0) (EAR160y), EC 1.3.1.10
   H+ + Nicotinamide adenine dinucleotide phosphate - reduced + Trans-Hexadec-2-enoyl-[acyl-carrier protein] -> Nicotinamide adenine dinucleotide phosphate + Palmitoyl-ACP (n-C16:0ACP)  (cytosol)
   Genes: WP_011611643.1

28. 3-oxoacyl-[acyl-carrier-protein] synthase (n-C18:0) (3OAS180), EC 2.3.1.41
   H+ + Malonyl-[acyl-carrier protein] + Palmitoyl-ACP (n-C16:0ACP) -> 3-Oxooctadecanoyl-[acyl-carrier protein] + Acyl carrier protein + CO2  (cytosol)
   Genes: WP_011610306.1 or WP_011610360.1

29. 3-oxoacyl-[acyl-carrier-protein] reductase (n-C18:0) (3OAR180), EC 1.1.1.100
   3-Oxooctadecanoyl-[acyl-carrier protein] + H+ + Nicotinamide adenine dinucleotide phosphate - reduced <-> (R)-3-Hydroxyoctadecanoyl-[acyl-carrier protein] + Nicotinamide adenine dinucleotide phosphate  (cytosol)
   Genes: WP_011611429.1 or WP_011612441.1 or WP_011613141.1 or WP_011613843.1

30. 3-hydroxyacyl-[acyl-carrier-protein] dehydratase (n-C18:0) (3HAD180), EC 4.2.1.61
   (R)-3-Hydroxyoctadecanoyl-[acyl-carrier protein] -> H2O + Trans-octadec-2-enoyl-[acyl-carrier protein]  (cytosol)
   Genes: WP_011612767.1

31. Enoyl-[acyl-carrier-protein] reductase (NADPH) (n-C18:0) (EAR180y), EC 1.3.1.10
   H+ + Nicotinamide adenine dinucleotide phosphate - reduced + Trans-octadec-2-enoyl-[acyl-carrier protein] -> Nicotinamide adenine dinucleotide phosphate + Octadecanoyl-ACP (n-C18:0ACP)  (cytosol)
   Genes: WP_011611643.1

32. Acyl-[acyl-carrier-protein] synthetase (n-C14:0) (AACPS1), EC 6.2.1.20
   Acyl carrier protein + ATP + Tetradecanoate (n-C14:0) -> AMP + Myristoyl-ACP (n-C14:0ACP) + Diphosphate  (cytosol)

33. Acyl-[acyl-carrier-protein] synthetase  (n-C16:0) (AACPS3), EC 6.2.1.20
   Acyl carrier protein + ATP + Hexadecanoate (n-C16:0) -> AMP + Palmitoyl-ACP (n-C16:0ACP) + Diphosphate  (cytosol)

34. Acyl-[acyl-carrier-protein] synthetase  (n-C16:1) (AACPS4)
   Acyl carrier protein + ATP + Hexadecenoate (n-C16:1) -> AMP + Cis-hexadec-9-enoyl-[acyl-carrier protein] (n-C16:1) + Diphosphate  (cytosol)

35. 3-oxoacyl-[acyl-carrier-protein] synthase (n-C18:1) (3OAS181), EC 2.3.1.179
   H+ + Cis-hexadec-9-enoyl-[acyl-carrier protein] (n-C16:1) + Malonyl-[acyl-carrier protein] -> 3-oxo-cis-vacc-11-enoyl-[acyl-carrier protein] + Acyl carrier protein + CO2  (cytosol)
   Genes: WP_011610306.1 or WP_011610360.1

36. 3-oxoacyl-[acyl-carrier-protein] reductase (n-C18:1) (3OAR181), EC 1.1.1.100
   3-oxo-cis-vacc-11-enoyl-[acyl-carrier protein] + H+ + Nicotinamide adenine dinucleotide phosphate - reduced -> (R)-3-hydroxy-cis-vacc-11-enoyl-[acyl-carrier protein] + Nicotinamide adenine dinucleotide phosphate  (cytosol)
   Genes: WP_011611429.1 or WP_011612441.1 or WP_011613141.1 or WP_011613843.1

37. 3-hydroxyacyl-[acyl-carrier-protein] dehydratase (n-C18:1) (3HAD181), EC 4.2.1.61
   (R)-3-hydroxy-cis-vacc-11-enoyl-[acyl-carrier protein] -> H2O + Trans-3-cis-11-vacceoyl-[acyl-carrier protein]  (cytosol)
   Genes: WP_011612767.1

38. Enoyl-[acyl-carrier-protein] reductase (NADPH) (n-C18:1) (EAR181y), EC 1.3.1.10
   H+ + Nicotinamide adenine dinucleotide phosphate - reduced + Trans-3-cis-11-vacceoyl-[acyl-carrier protein] -> Nicotinamide adenine dinucleotide phosphate + Cis-octadec-11-enoyl-[acyl-carrier protein] (n-C18:1)  (cytosol)
   Genes: WP_011611643.1

39. Acyl-[acyl-carrier-protein] synthetase  (n-C18:1) (AACPS5)
   Acyl carrier protein + ATP + Octadecenoate (n-C18:1) -> AMP + Cis-octadec-11-enoyl-[acyl-carrier protein] (n-C18:1) + Diphosphate  (cytosol)

40. Acyl-[acyl-carrier-protein] synthetase  (n-C12:0) (AACPS7), EC 6.2.1.
   Acyl carrier protein + ATP + Dodecanoate (n-C12:0) -> AMP + Dodecanoyl-ACP (n-C12:0ACP) + Diphosphate  (cytosol)

41. Trans-2-decenoyl-ACP isomerase (T2DECAI)
   Trans-Dec-2-enoyl-[acyl-carrier protein] <-> Cis-dec-3-enoyl-[acyl-carrier protein] (n-C10:1)  (cytosol)

42. 3-oxoacyl-[acyl-carrier-protein] synthase (n-C12:1) (3OAS121), EC 2.3.1.41
   Cis-dec-3-enoyl-[acyl-carrier protein] (n-C10:1) + H+ + Malonyl-[acyl-carrier protein] -> 3-oxo-cis-dodec-5-enoyl-[acyl-carrier protein] + Acyl carrier protein + CO2  (cytosol)
   Genes: WP_011610306.1 or WP_011610360.1

43. 3-oxoacyl-[acyl-carrier-protein] reductase (n-C12:1) (3OAR121), EC 1.1.1.100
   3-oxo-cis-dodec-5-enoyl-[acyl-carrier protein] + H+ + Nicotinamide adenine dinucleotide phosphate - reduced -> (R)-3-hydroxy-cis-dodec-5-enoyl-[acyl-carrier protein] + Nicotinamide adenine dinucleotide phosphate  (cytosol)
   Genes: WP_011611429.1 or WP_011612441.1 or WP_011613141.1 or WP_011613843.1

44. 3-hydroxyacyl-[acyl-carrier-protein] dehydratase (n-C12:1) (3HAD121), EC 4.2.1.61
   (R)-3-hydroxy-cis-dodec-5-enoyl-[acyl-carrier protein] -> H2O + Trans-3-cis-5-dodecenoyl-[acyl-carrier protein]  (cytosol)
   Genes: WP_011612767.1

45. Enoyl-[acyl-carrier-protein] reductase (NADPH) (n-C12:1) (EAR121y), EC 1.3.1.10
   H+ + Nicotinamide adenine dinucleotide phosphate - reduced + Trans-3-cis-5-dodecenoyl-[acyl-carrier protein] -> Cis-dodec-5-enoyl-[acyl-carrier protein] (n-C12:1) + Nicotinamide adenine dinucleotide phosphate  (cytosol)
   Genes: WP_011611643.1

46. 3-oxoacyl-[acyl-carrier-protein] synthase (n-C14:1) (3OAS141), EC 2.3.1.41
   Cis-dodec-5-enoyl-[acyl-carrier protein] (n-C12:1) + H+ + Malonyl-[acyl-carrier protein] -> 3-oxo-cis-myristol-7-eoyl-[acyl-carrier protein] + Acyl carrier protein + CO2  (cytosol)
   Genes: WP_011610306.1 or WP_011610360.1

47. 3-oxoacyl-[acyl-carrier-protein] reductase (n-C14:1) (3OAR141), EC 1.1.1.100
   3-oxo-cis-myristol-7-eoyl-[acyl-carrier protein] + H+ + Nicotinamide adenine dinucleotide phosphate - reduced -> (R)-3-hydroxy-cis-myristol-7-eoyl-[acyl-carrier protein] + Nicotinamide adenine dinucleotide phosphate  (cytosol)
   Genes: WP_011611429.1 or WP_011612441.1 or WP_011613141.1 or WP_011613843.1

48. 3-hydroxyacyl-[acyl-carrier-protein] dehydratase (n-C14:1) (3HAD141), EC 4.2.1.61
   (R)-3-hydroxy-cis-myristol-7-eoyl-[acyl-carrier protein] -> H2O + Trans-3-cis-7-myristoleoyl-[acyl-carrier protein]  (cytosol)
   Genes: WP_011612767.1

49. Enoyl-[acyl-carrier-protein] reductase (NADPH) (n-C14:1) (EAR141y), EC 1.3.1.10
   H+ + Nicotinamide adenine dinucleotide phosphate - reduced + Trans-3-cis-7-myristoleoyl-[acyl-carrier protein] -> Nicotinamide adenine dinucleotide phosphate + Cis-tetradec-7-enoyl-[acyl-carrier protein] (n-C14:1)  (cytosol)
   Genes: WP_011611643.1

50. 3-oxoacyl-[acyl-carrier-protein] synthase (n-C16:1) (3OAS161), EC 2.3.1.41
   H+ + Malonyl-[acyl-carrier protein] + Cis-tetradec-7-enoyl-[acyl-carrier protein] (n-C14:1) -> 3-oxo-cis-palm-9-eoyl-[acyl-carrier protein] + Acyl carrier protein + CO2  (cytosol)
   Genes: WP_011610306.1 or WP_011610360.1

51. 3-oxoacyl-[acyl-carrier-protein] reductase (n-C16:1) (3OAR161), EC 1.1.1.100
   3-oxo-cis-palm-9-eoyl-[acyl-carrier protein] + H+ + Nicotinamide adenine dinucleotide phosphate - reduced -> (R)-3-hydroxy-cis-palm-9-eoyl-[acyl-carrier protein] + Nicotinamide adenine dinucleotide phosphate  (cytosol)
   Genes: WP_011611429.1 or WP_011612441.1 or WP_011613141.1 or WP_011613843.1

52. 3-hydroxyacyl-[acyl-carrier-protein] dehydratase (n-C16:1) (3HAD161), EC 4.2.1.61
   (R)-3-hydroxy-cis-palm-9-eoyl-[acyl-carrier protein] -> H2O + Trans-3-cis-9-palmitoleoyl-[acyl-carrier protein]  (cytosol)
   Genes: WP_011612767.1

53. Enoyl-[acyl-carrier-protein] reductase (NADPH) (n-C16:1) (EAR161y), EC 1.3.1.10
   H+ + Nicotinamide adenine dinucleotide phosphate - reduced + Trans-3-cis-9-palmitoleoyl-[acyl-carrier protein] -> Cis-hexadec-9-enoyl-[acyl-carrier protein] (n-C16:1) + Nicotinamide adenine dinucleotide phosphate  (cytosol)
   Genes: WP_011611643.1

54. D-alanine-D-alanine ligase (reversible) (ALAALAr), EC 6.3.2.4
   2 D-Alanine + ATP <-> ADP + D-Alanyl-D-alanine + H+ + Phosphate  (cytosol)
   Genes: WP_011612485.1 or WP_011613548.1

55. UDP-N-acetylmuramoyl-L-alanyl-D-glutamyl-meso-2,6-diaminopimeloyl-D-alanyl-D-alanine synthetase (UGMDDS), EC 6.3.2.10
   D-Alanyl-D-alanine + ATP + UDP-N-acetylmuramoyl-L-alanyl-D-gamma-glutamyl-meso-2,6-diaminopimelate -> ADP + H+ + Phosphate + UDP-N-acetylmuramoyl-L-alanyl-D-glutamyl-meso-2,6-diaminopimeloyl-D-alanyl-D-alanine  (cytosol)
   Genes: WP_011610346.1

56. Phospho-N-acetylmuramoyl-pentapeptide-transferase (meso-2,6-diaminopimelate) (PAPPT3), EC 2.7.8.13
   Undecaprenyl phosphate + UDP-N-acetylmuramoyl-L-alanyl-D-glutamyl-meso-2,6-diaminopimeloyl-D-alanyl-D-alanine -> Undecaprenyl-diphospho-N-acetylmuramoyl-L-alanyl-D-glutamyl-meso-2,6-diaminopimeloyl-D-alanyl-D-alanine + UMP  (cytosol)
   Genes: WP_011613882.1

57. UDP-N-acetylglucosamine-N-acetylmuramyl-(pentapeptide)pyrophosphoryl-undecaprenol N-acetylglucosamine transferase (UAGPT3), EC 2.4.1.227
   UDP-N-acetyl-D-glucosamine + Undecaprenyl-diphospho-N-acetylmuramoyl-L-alanyl-D-glutamyl-meso-2,6-diaminopimeloyl-D-alanyl-D-alanine -> H+ + Undecaprenyl-diphospho-N-acetylmuramoyl-(N-acetylglucosamine)-L-ala-D-glu-meso-2,6-diaminopimeloyl-D-ala-D-ala + UDP  (cytosol)
   Genes: WP_044137089.1

58. Fatty-acid-CoA thioesterase (tetradecanoate) (FACOAE140), EC 3.1.2.2
   H2O + Tetradecanoyl-CoA (n-C14:0CoA) -> Coenzyme A + H+ + Tetradecanoate (n-C14:0)  (cytosol)

59. Fatty-acid-CoA thioesterase (octadecanoate) (FACOAE180), EC 3.1.2.2
   H2O + Stearoyl-CoA (n-C18:0CoA) -> Coenzyme A + H+ + Octadecanoate (n-C18:0)  (cytosol)

60. Fatty-acid-CoA thioesterase (octanoate) (FACOAE80)
   H2O + Octanoyl-CoA (n-C8:0CoA) -> Coenzyme A + H+ + Octanoate (n-C8:0)  (cytosol)

61. Fatty-acid-CoA ligase (tetradecenoate transport via vectoral Co-A coupling) (FACOAL141t2pp)
   ATP [cytosol] + Coenzyme A [cytosol] + H+ [periplasm] + Tetradecenoate (n-C14:1) [periplasm] -> AMP [cytosol] + H+ [cytosol] + Diphosphate [cytosol] + Tetradecenoyl-CoA (n-C14:1CoA) [cytosol]

62. Fatty-acid-CoA thioesterase (tetradecenoate) (FACOAE141)
   H2O + Tetradecenoyl-CoA (n-C14:1CoA) -> Coenzyme A + H+ + Tetradecenoate (n-C14:1)  (cytosol)

63. Fatty-acid-CoA ligase (hexadecenoate transport via vectoral Co-A coupling) (FACOAL161t2pp)
   ATP [cytosol] + Coenzyme A [cytosol] + H+ [periplasm] + Hexadecenoate (n-C16:1) [periplasm] -> AMP [cytosol] + H+ [cytosol] + Hexadecenoyl-CoA (n-C16:1CoA) [cytosol] + Diphosphate [cytosol]

64. Fatty-acid-CoA thioesterase (hexadecenoate) (FACOAE161)
   H2O + Hexadecenoyl-CoA (n-C16:1CoA) -> Coenzyme A + H+ + Hexadecenoate (n-C16:1)  (cytosol)

65. Glucosamine-1-phosphate N-acetyltransferase (G1PACT), EC 2.3.1.157
   Acetyl-CoA + D-Glucosamine 1-phosphate -> N-Acetyl-D-glucosamine 1-phosphate + Coenzyme A + H+  (cytosol)
   Genes: WP_011610402.1

66. UDP-N-acetylglucosamine diphosphorylase (UAGDP), EC 2.7.7.23
   N-Acetyl-D-glucosamine 1-phosphate + H+ + UTP -> Diphosphate + UDP-N-acetyl-D-glucosamine  (cytosol)
   Genes: WP_011610402.1

67. UDP-N-acetylglucosamine 1-carboxyvinyltransferase (UAGCVT), EC 2.5.1.7
   Phosphoenolpyruvate + UDP-N-acetyl-D-glucosamine -> Phosphate + UDP-N-acetyl-3-O-(1-carboxyvinyl)-D-glucosamine  (cytosol)
   Genes: WP_011612649.1

68. UDP-N-acetylenolpyruvoylglucosamine reductase (UAPGR), EC 1.3.1.98
   H+ + Nicotinamide adenine dinucleotide phosphate - reduced + UDP-N-acetyl-3-O-(1-carboxyvinyl)-D-glucosamine -> Nicotinamide adenine dinucleotide phosphate + UDP-N-acetylmuramate  (cytosol)
   Genes: WP_011613376.1

69. UDP-N-acetylmuramoyl-L-alanine synthetase (UAMAS), EC 6.3.2.8
   L-Alanine + ATP + UDP-N-acetylmuramate -> ADP + H+ + Phosphate + UDP-N-acetylmuramoyl-L-alanine  (cytosol)
   Genes: WP_044136935.1

70. UDP-N-acetylmuramoyl-L-alanyl-D-glutamate synthetase (UAMAGS), EC 6.3.2.9
   ATP + D-Glutamate + UDP-N-acetylmuramoyl-L-alanine -> ADP + H+ + Phosphate + UDP-N-acetylmuramoyl-L-alanyl-D-glutamate  (cytosol)
   Genes: WP_011613791.1

71. UDP-N-acetylmuramoyl-L-alanyl-D-glutamyl-meso-2,6-diaminopimelate synthetase (UAAGDS), EC 6.3.2.13
   Meso-2,6-Diaminoheptanedioate + ATP + UDP-N-acetylmuramoyl-L-alanyl-D-glutamate -> ADP + H+ + Phosphate + UDP-N-acetylmuramoyl-L-alanyl-D-gamma-glutamyl-meso-2,6-diaminopimelate  (cytosol)
   Genes: WP_044137866.1

72. Alpha-D-glucose cytidylyltransferase (G1PCTYT), EC 2.7.7.33
   CTP + D-Glucose 1-phosphate + H+ <-> Diphosphate + CDP-glucose  (cytosol)
   Genes: WP_011611856.1

73. CDP glucose 4 6 dehydratase (CDPGLC46DH), EC 4.2.1.45
   CDP-glucose -> H2O + CDP-4-dehydro-6-deoxy-D-glucose  (cytosol)

74. CDP 4 dehydro 6 deoxyglucose reductase (CDP4D6DGLCRx)
   H+ + Nicotinamide adenine dinucleotide - reduced + CDP-4-dehydro-6-deoxy-D-glucose -> H2O + Nicotinamide adenine dinucleotide + CDP-4-dehydro-3-6-dideoxy-D-glucose  (cytosol)

75. CDP abequose synthase (CDPABEQS)
   H+ + Nicotinamide adenine dinucleotide - reduced + CDP-4-dehydro-3-6-dideoxy-D-glucose -> Nicotinamide adenine dinucleotide + CDP-abequose  (cytosol)

76. Abequosyl transferase (UDCPAT)
   CDP-abequose + Undecaprenyl diphosphate galactose-rhamnose-mannose -> CDP + H+ + Undecaprenyl diphosphate galactose-rhamnose-mannose-abequose  (cytosol)

77. O-antigen Acetyl-Transferase (OACT)
   Acetyl-CoA + Undecaprenyl diphosphate galactose-rhamnose-mannose-abequose -> Coenzyme A + Undecaprenyl diphosphate galactose-rhamnose-mannose-abequose-acetyl  (cytosol)

78. Glucose-1-phosphate thymidylyltransferase (G1PTT), EC 2.7.7.24
   DTTP + D-Glucose 1-phosphate + H+ -> DTDPglucose + Diphosphate  (cytosol)
   Genes: WP_011611856.1 or WP_044136506.1

79. DTDPglucose 4,6-dehydratase (TDPGDH), EC 4.2.1.46
   DTDPglucose -> DTDP-4-dehydro-6-deoxy-D-glucose + H2O  (cytosol)
   Genes: WP_011610734.1

80. DTDP-4-dehydrorhamnose 3,5-epimerase (TDPDRE), EC 5.1.3.13
   DTDP-4-dehydro-6-deoxy-D-glucose -> DTDP-4-dehydro-6-deoxy-L-mannose  (cytosol)
   Genes: WP_011611039.1

81. DTDP-4-dehydrorhamnose reductase (TDPDRR), EC 1.1.1.133
   DTDP-4-dehydro-6-deoxy-L-mannose + H+ + Nicotinamide adenine dinucleotide phosphate - reduced -> DTDP-L-rhamnose + Nicotinamide adenine dinucleotide phosphate  (cytosol)
   Genes: WP_011611038.1

82. Rhamnosyl transferase (UDCPRT)
   DTDP-L-rhamnose + Undecaprenyl diphosphate galactose -> DTDP + H+ + Undecaprenyl diphosphate galactose-rhamnose  (cytosol)

83. Mannosyl transferase (UDCPMT)
   GDP-D-mannose + Undecaprenyl diphosphate galactose-rhamnose -> GDP + H+ + Undecaprenyl diphosphate galactose-rhamnose-mannose  (cytosol)

84. UTP-glucose-1-phosphate uridylyltransferase (irreversible) (GALUi), EC 2.7.7.9
   D-Glucose 1-phosphate + H+ + UTP -> Diphosphate + UDPglucose  (cytosol)
   Genes: WP_011611194.1 or WP_011611718.1

85. UDPglucose 6-dehydrogenase (UDPGD), EC 1.1.1.22
   H2O + 2 Nicotinamide adenine dinucleotide + UDPglucose -> 3 H+ + 2 Nicotinamide adenine dinucleotide - reduced + UDP-D-glucuronate  (cytosol)
   Genes: WP_044137458.1

86. Glutamine-fructose-6-phosphate transaminase (GF6PTA), EC 2.6.1.16
   D-Fructose 6-phosphate + L-Glutamine -> D-Glucosamine 6-phosphate + L-Glutamate  (cytosol)
   Genes: WP_011610309.1

87. Phosphoglucosamine mutase (PGAMT), EC 5.4.2.10
   D-Glucosamine 1-phosphate <-> D-Glucosamine 6-phosphate  (cytosol)
   Genes: WP_011610846.1

88. Glutamate racemase (GLUR), EC 5.1.1.3
   D-Glutamate <-> L-Glutamate  (cytosol)
   Genes: WP_011610053.1

89. Mannose-1-phosphate guanylyltransferase (GDP) (MAN1PT2), EC 2.7.7.22
   GDP + H+ + D-Mannose 1-phosphate -> GDP-D-mannose + Phosphate  (cytosol)
   Genes: WP_011611485.1 or WP_011614029.1

90. GDP-mannose mannosyl hydrolase (GDPMNH)
   GDP-D-mannose + H2O -> GDP + H+ + D-Mannose  (cytosol)
   Genes: WP_011611021.1

91. Myo-inositol 1-phosphatase (MI1PP), EC 3.1.3.25
   H2O + 1D-myo-Inositol 1-phosphate -> Myo-Inositol + Phosphate  (cytosol)
   Genes: WP_011610577.1

92. Undecaprenyl-diphosphatase (UDCPDP)
   H2O + Undecaprenyl diphosphate -> H+ + Phosphate + Undecaprenyl phosphate  (cytosol)
   Genes: WP_011614063.1

93. Undecaprenol-phosphate galactosephosphotransferase (UDCPGT)
   2 H+ + Undecaprenyl phosphate + UDPgalactose -> UMP + Undecaprenyl diphosphate galactose  (cytosol)

94. Undecaprenyl phosphate 4-amino-4-deoxy L-arabinose synthase (UPLA4NT)
   Undecaprenyl phosphate + Uridine 5''-diphospho-{beta}-4-deoxy-4-amino-L-arabinose -> Undecaprenyl phosphate-4-amino-4-deoxy-L-arabinose + UDP  (cytosol)
   Genes: WP_011613433.1

Genes: WP_011612767.1, WP_011611429.1, WP_011612441.1, WP_011613141.1, WP_011613843.1, WP_011610306.1, WP_011610360.1, WP_011612485.1, WP_011613548.1, WP_011611643.1, WP_011610402.1, WP_011611856.1, WP_044136506.1, WP_011611194.1, WP_011611718.1, WP_011611021.1, WP_011610309.1, WP_011610053.1, WP_011611485.1, WP_011614029.1, WP_011610577.1, WP_011613882.1, WP_011610846.1, WP_011611039.1, WP_011611038.1, WP_011610734.1, WP_044137866.1, WP_011612649.1, WP_044137089.1, WP_011613791.1, WP_044136935.1, WP_011613376.1, WP_011614063.1, WP_044137458.1, WP_011610346.1, WP_011613433.1